Arhgef6
Organism: Mus musculus (translated from human by orthology)
Evidence: text mining, prediction, high-throughput screens or automatic expansion of pathway diagrams; not curated as such by hand
Identifier: F6WMJ3

Text-mined or predicted regulation:
1. Gsk3b (Glycogen synthase kinase-3 beta) acts on Arhgef6 [NetworKIN; PMID 17570479]
2. Mapk9 (Mitogen-activated protein kinase 9) acts on Arhgef6 [NetworKIN; PMID 17570479]
3. Runx1 regulates transcription of Arhgef6 [PAZAR, DoRothEA confidence D; PMID 20019798]
4. Transcription factors without a cited paper, each regulates transcription of Arhgef6: Ctcf, E2f1, Egr1, Fos, Foxa1, Gata3, Prdm14, Spi1, Tal1, Tfap2c [PAZAR, DoRothEA confidence D]; Ets1 [ARACNe-GTEx, PAZAR, DoRothEA confidence D]; Hmbox1, Kmt2a, Nr4a1 [ReMap, DoRothEA confidence D]